A KEGG organism pathway
Organism: Kocuria flava (Prokaryotes > Bacteria > Actinomycetota > Kocuria)
Derived from the reference map by orthology, which does not show that the pathway is active here.

Reactions:
* OPC8-CoA => trans-2-Enoyl-OPC8-CoA. OPC8-CoA + FAD <=> trans-2-Enoyl-OPC8-CoA + FADH2 (R07888, EC 1.3.3.6). Catalysed by acyl-CoA oxidase: AS188_08055.
* OPC6-CoA => trans-2-Enoyl-OPC6-CoA. OPC6-CoA + FAD <=> trans-2-Enoyl-OPC6-CoA + FADH2 (R07892, EC 1.3.3.6). Catalysed by acyl-CoA oxidase: AS188_08055.
* OPC4-CoA => trans-2-Enoyl-OPC4-CoA. OPC4-CoA + FAD <=> trans-2-Enoyl-OPC4-CoA + FADH2 (R07896, EC 1.3.3.6). Catalysed by acyl-CoA oxidase: AS188_08055.

This pathway is alpha-Linolenic acid metabolism - Kocuria flava.
KEGG pathway kfv00592
Class: Metabolism > Lipid metabolism
